Organism: Streptococcus parasanguinis ATCC 15912. Proteins placed by automatic annotation (unreviewed entries).

Sub-pathway: GMP from guanine
Step 1 of 1: hypoxanthine phosphoribosyltransferase (EC 2.4.2.8). Genes: hpt (HMPREF0833_11487, F8DFX0)
  GMP + diphosphate = guanine + 5-phospho-alpha-D-ribose 1-diphosphate [RHEA:25424]
  IMP + diphosphate = hypoxanthine + 5-phospho-alpha-D-ribose 1-diphosphate [RHEA:17973]

Pathway: GMP biosynthesis via salvage pathway (purine metabolism) in Streptococcus parasanguinis ATCC 15912.
